Organism: Capsicum annuum
Source: MapMan bin assignment (PLAZA 5.0)

Genes assigned to this bin (2):
- CAN.G441.2
- CAN.G67.4

MapMan bin: Solute transport > primary active transport > ABC superfamily > ABC1 family > subfamily ABCD transporter
Identifier: 24.1.3.1.3
Parent bin: Solute transport > primary active transport > ABC superfamily > ABC1 family
